Gluconeogenesis in Agrobacterium tumefaciens str. B6

Class: Carbohydrate biosynthesis. Proteins placed by automatic annotation (unreviewed entries).

Member: glucose-6-phosphate isomerase (EC 5.3.1.9). Genes: pgi (AGR4A_Cc30344, A0A822V288)
  alpha-D-glucose 6-phosphate = beta-D-fructose 6-phosphate [RHEA:11816]
Member: triose-phosphate isomerase (EC 5.3.1.1). Genes: tpiA (AGR4A_Cc170036, A0A822UXI2)
  D-glyceraldehyde 3-phosphate = dihydroxyacetone phosphate [RHEA:18585]
Member: phosphoenolpyruvate carboxykinase (ATP) (EC 4.1.1.49). Genes: pckA (AGR4A_Cc20328, A0A822UZY3)
  oxaloacetate + ATP = phosphoenolpyruvate + ADP + CO2 [RHEA:18617]
Member: pyruvate carboxylase (EC 6.4.1.1). Genes: pyc (AGR4A_Cc20179, A0A822UVL3)
  hydrogencarbonate + pyruvate + ATP = oxaloacetate + ADP + phosphate + H(+) [RHEA:20844]
